glutathione-glutaredoxin redox reactions

Organism: Kalanchoe fedtschenkoi
Source: KfedtschenkoiCyc enzyme list, placed on PMN pathways by enzyme name (computationally predicted pathway/genome database)

Reactions in order:
1. 2 glutathione + an oxidized glutaredoxin => glutathione disulfide + a reduced glutaredoxin (EC 1.8.4; PRODISULFREDUCT-A-RXN; spontaneous)
2. a protein with a disulfide bond + a reduced glutaredoxin => a protein with reduced L-cysteine residues + an oxidized glutaredoxin (EC 1.8.4; RXN0-7271)
   enzyme: glutaredoxin, encoded by Kaladp0074s0022, Kaladp0100s0113, Kaladp0039s0554, Kaladp0067s0216, Kaladp0254s0008, Kaladp0045s0133

Genes (6): Kaladp0074s0022, Kaladp0100s0113, Kaladp0039s0554, Kaladp0067s0216, Kaladp0254s0008, Kaladp0045s0133

Identifier: GLUT-REDOX-PWY
Pathway class: Reductant Biosynthesis
Evidence in the reference record: experimental

Summary (from the reference record of this pathway):
General background Thiols play several major roles in the cell; they help maintain the redox balance, keep a reduced environment, fight reactive oxygen and nitrogen species, and they are involved in the detoxification of many other toxins and stress-inducing factors (see glutathione-mediated detoxification ). In most organisms, the major thiol is the tripeptide glutathione (γ-Glu-Cys-Gly, known as GSH). Most of the glutathione pool is kept in its reduced form. For example, in E. coli, the ratio of reduced to oxidized glutathione is 200:1[PMID 11544348]. The functionality of GSH largely depends on its being in a reduced form. About this pathway Oxidative damage to proteins often results in the formation of mixed disulfides within the polypetides. A primary defense against this damage is mediated by the action of GSH-dependent thiol-disulfide oxidoreductases, also called thioltransferases and best known as glutaredoxins (Grx). These proteins reduce the protein disulfide groups back to their native form [PMID 9571241]. Functional glutaredoxins have been identified in poplar. In vitro assays have confirmed the ability of at least one poplar Grx to can transfer electrons to selected enzymes [PMID 12626113] and GSH and glutathione reductase are added to these reactions to maintain a pool of reduced glutaredoxin [PMID 14675753]. The glutaredoxins, which are oxidized during this process, are reduced back to active form with electrons that are donated by reduced GSH molecules. In this reaction, two molecules of the reduced form GSH are oxidized, condensing into the single molecule glutathione disulfide. The disulfide is reduced back into two individual GSH molecules by the action of the enzyme glutathione reductase. Protein structure determination experiments provide evidence that poplar Grx binds to GSH [PMID 12777768, 17460036]. Another redox cycle involving glutathione, which is found in eukaryotic organisms, is described in glutathione-peroxide redox reactions.
